Chloroalkane and chloroalkene degradation in Burkholderia glumae (strain BGR1)
Subsystem of Path2Models BMID000000141058, a genome-scale metabolic model of Burkholderia glumae (strain BGR1). It holds 9 reactions and 24 genes.
The model assigns no subsystems; reactions are grouped by the KEGG pathway of their KEGG reaction, so a group may be only a fragment of its pathway. Arrows are two-way because the pipeline did not curate directions.

1. Chloroacetic acid halidohydrolase (MNXR9912_i), EC 3.8.1.10, 3.8.1.2, 3.8.1.3, 3.8.1.9
   H(+) + glycolate + Cl(-) <-> chloroacetate + H2O  (intracellular)
   Genes: bglu_1g32620 or bglu_1g04250 or bglu_1g12400 or bglu_2g10340 or bglu_2p0930 or MetaCyc_GJI5_5873_MONOMER or MetaCyc_GJI5_4535_MONOMER or MetaCyc_GJI5_1277_MONOMER

2. Chloroacetaldehyde:NAD+ oxidoreductase (MNXR16009_i), EC 1.2.1.-, 1.2.1.3
   2 H(+) + NADH(2-) + chloroacetate <-> chloroacetaldehyde + H2O + NAD(+)  (intracellular)
   Genes: bglu_1g00950 or bglu_1g27880 or bglu_2g04240 or bglu_2g09460 or bglu_2g18750 or MetaCyc_GJI5_3768_MONOMER

3. trans-3-Chloro-2-propene-1-ol:NAD+ oxidoreductase (MNXR15972_i), EC 1.1.1.1
   H(+) + NADH(2-) + trans-3-Chloroallyl aldehyde <-> 3-chloroprop-2-en-1-ol + NAD(+)  (intracellular)
   Genes: bglu_1g29580 or bglu_2g07050 or bglu_2g14520 or bglu_2g14850 or bglu_2g20380 or bglu_2g20480

4. cis-3-chloro-2-propene-1-ol:NAD+ oxidoreductase (MNXR15973_i), EC 1.1.1.1
   H(+) + NADH(2-) + cis-3-Chloroallyl aldehyde <-> cis-3-chloroprop-2-en-1-ol + NAD(+)  (intracellular)
   Genes: bglu_1g29580 or bglu_2g07050 or bglu_2g14520 or bglu_2g14850 or bglu_2g20380 or bglu_2g20480

5. Formaldehyde:NAD+ oxidoreductase (MNXR651_i), EC 1.2.1.22, 1.2.1.24, 1.2.1.3, 1.2.1.32, 1.2.1.46, 1.5.1.12
   H2O + formaldehyde + NAD(+) <-> 2 H(+) + NADH(2-) + formate  (intracellular)
   Genes: bglu_2g05800 or MetaCyc_GJI5_1544_MONOMER

6. toluene dioxygenase (MNXR61048_i), EC 1.14.12.11
   5 H(+) + 2 formate + 3 Cl(-) + NAD(+) <-> H(+) + NADH(2-) + trichloroethene + 2 H2O + dioxygen  (intracellular)
   Genes: bglu_2g18570 or bglu_2g20100

7. toluene dioxygenase (MNXR61047_i), EC 1.14.12.11
   4 H(+) + 3 Cl(-) + glyoxylate + NAD(+) <-> H(+) + NADH(2-) + trichloroethene + H2O + dioxygen  (intracellular)
   Genes: bglu_2g18570 or bglu_2g20100

8. R05237 (MNXR15975_i), EC 1.2.1.3
   H2O + trans-3-Chloroallyl aldehyde <-> 2 H(+) + 3-chloroacrylate  (intracellular)
   Genes: bglu_1g00950 or bglu_1g27880 or bglu_2g04240 or bglu_2g09460 or bglu_2g18750

9. R05238 (MNXR59811_i), EC 1.2.1.3
   H2O + cis-3-Chloroallyl aldehyde <-> 2 H(+) + cis-3-Chloroacrylic acid  (intracellular)
   Genes: bglu_1g00950 or bglu_1g27880 or bglu_2g04240 or bglu_2g09460 or bglu_2g18750